One subsystem of Gut microbiome atlas model msp_1240, a genome-scale metabolic model of unclassified Holdemanella (metagenomic species pangenome msp_1240): 25 reactions.
The model file names no subsystems; reactions are grouped by the subsystem or pathway that their identifiers have in BiGG, VMH, KEGG or MetaCyc, so a group may be only a fragment of its pathway.

reaction | equation | compartment | EC | gene rule | PMID
S-Adenosyl-L-homocysteine homocysteinylribohydrolase | H2O + S-Adenosyl-homocysteine ⇌ Adenine + S-Ribosylhomocysteine | cytosol | 3.2.2.9 | - | -
5'-Methylthioadenosine:orthophosphate | Phosphate + H+ + 5-Methylthioadenosine ⇌ Adenine + methylthioribose-1-phosphate | cytosol | 2.4.2.28 | - | -
5-Methylthio-5-deoxy-D-ribose-1-phosphate ketol-isomerase | methylthioribose-1-phosphate ⇌ methylthioribulose-1-phosphate | cytosol | 5.3.1.23 | - | -
S-Methyl-5-thio-D-ribulose-1-phosphate hydro-lyase | methylthioribulose-1-phosphate → H2O + 2,3-diketo5-methylthio-1-phosphopentane | cytosol | 4.2.1.109 | - | -
serine O-acetyltransferase | Acetyl-CoA + L-Serine → CoA + O-Acetyl-L-serine | cytosol | 2.3.1.30 | - | -
O3-Acetyl-L-serine acetate-lyase (adding hydrogen sulfide) | H2S + O-Acetyl-L-serine → Acetate + H+ + L-Cysteine | cytosol | 2.5.1.47, 2.5.1.65, 4.2.99.8 | - | -
L-Cysteine L-homocysteine-lyase (deaminating) | H2O + L-Cysteine → NH3 + Pyruvate + H2S | cytosol | 4.1.99.1, 4.4.1.1, 4.4.1.8 | - | -
L-Cystine Lysteine-lyase (deaminating) | H2O + L-Cystine ⇌ NH3 + Pyruvate + Thiocysteine | cytosol | 4.4.1.1, 4.4.1.8 | - | -
3-sulfolactate bisulfite-lyase | 3-Sulfolactate ⇌ Pyruvate + Sulfite | cytosol | 4.4.1.24 | - | -
O-Acetyl-L-homoserine acetate-lyase (adding methanethiol) | H2S + O-Acetyl-L-homoserine → Acetate + H+ + Homocysteine | cytosol | 2.5.1.49, 4.2.99.8, 4.2.99.10 | - | -
5-Methyltetrahydropteroyltri-L-glutamate:L-homocysteine | 5-Methyltetrahydropteroyltri-L-glutamate + Homocysteine → L-Methionine + Tetrahydropteroyltri-L-glutamate | cytosol | 2.1.1.14 | - | -
ATP:L-methione S-adenosyltransferase | H2O + ATP + L-Methionine ⇌ Phosphate + PPi + S-Adenosyl-L-methionine | cytosol | 2.5.1.6 | - | -
S-Adenosyl-L-methionine carboxy-lyase | S-Adenosyl-L-methionine + H+ → CO2 + S-Adenosylmethioninamine | cytosol | 4.1.1.50 | - | -
S-Adenosylmethioninamine:putrescine 3-aminopropyltransferase | Putrescine + S-Adenosylmethioninamine → H+ + 5-Methylthioadenosine + Spermidine | cytosol | 2.5.1.16 | - | -
2-keto-4-methylthiobutyrate transamination | L-Glutamate + 4-methylthio 2-oxobutyrate ⇌ 2-Oxoglutarate + L-Methionine | cytosol | 2.6.1.5, 2.6.1.57 | - | -
L-Cysteine:2-oxoglutarate aminotransferase | 2-Oxoglutarate + L-Cysteine ⇌ L-Glutamate + Mercaptopyruvate | cytosol | 2.6.1.3, 2.6.1.1 | - | -
L-Cysteate:2-oxoglutarate aminotransferase | 2-Oxoglutarate + L-Cysteate ⇌ L-Glutamate + 3-Sulfopyruvate | cytosol | 2.6.1.1 | - | -
3-Sulfino-L-alanine:2-oxoglutarate aminotransferase | L-Glutamate + 3-Sulfinopyruvate → 2-Oxoglutarate + 3-Sulfinoalanine | cytosol | 2.6.1.1 | - | -
3-Mercaptolactate:NAD+ oxidoreductase | NADH + H+ + Mercaptopyruvate → NAD + 3-Mercaptolactate | cytosol | 1.1.1.27 | - | -
L-Cysteine:oxygen oxidoreductase | O2 + L-Cysteine → H+ + 3-Sulfinoalanine | cytosol | 1.13.11.20 | - | -
L-Serine hydro-lyase (deaminating) | L-Serine ⇌ H2O + Dehydroalanine | cytosol | 4.3.1.17 | - | -
Acetyl-CoA:L-homoserine O-acetyltransferase | Acetyl-CoA + L-Homoserine → CoA + O-Acetyl-L-homoserine | cytosol | 2.3.1.31 | - | -
O-Acetyl-L-homoserine acetate-lyase (adding methanethiol) | H2S2O3 + O-Acetyl-L-homoserine + trdrd → Acetate + Sulfite + Homocysteine + trdox | cytosol | 2.5.1.49 | - | -
Succinyl-CoA:L-homoserine O-succinyltransferase | Succinyl-CoA + L-Homoserine → CoA + O-Succinyl-L-homoserine | cytosol | 2.3.1.46 | - | -
L-methionine:oxidized-thioredoxin S-oxidoreductase | L-Methionine S-oxide + trdrd → H2O + L-Methionine + trdox | cytosol | 1.8.4.13, 1.8.4.14 | - | -

Subsystem: Cysteine and methionine metabolism